EIF5A hypusination in Pneumocystis wakefieldiae

Class: Protein modification. Proteins placed by automatic annotation (unreviewed entries).

Member: deoxyhypusine monooxygenase (EC 1.14.99.29). Genes: LIA1 (MERGE_001517, A0A899G776)
  [eIF5A protein]-deoxyhypusine + AH2 + O2 = [eIF5A protein]-hypusine + A + H2O [RHEA:14101]
